Organism: Setaria viridis
Source: MapMan bin assignment (PLAZA 5.0)

Genes assigned to this bin (3):
- LOC117849547 (serine/threonine-protein phosphatase BSL1 homolog)
- LOC117851034 (serine/threonine-protein phosphatase BSL2 homolog)
- LOC117838150 (serine/threonine-protein phosphatase BSL2 homolog)

MapMan bin: Phytohormone action > brassinosteroid > perception and signal transduction > protein phosphatase (BSU/BSL)
Identifier: 11.3.2.2
Parent bin: Phytohormone action > brassinosteroid > perception and signal transduction
